A KEGG organism pathway
Organism: Hypericibacter adhaerens (Prokaryotes > Bacteria > Alphaproteobacteria > Hypericibacter)
Genes are placed on KEGG's reference pathway by orthology. The organism may not use every step.

Reaction sequence 1
1. UDP-glucose => UDP-glucuronate. UDP-glucose + H2O + 2 NAD+ <=> UDP-glucuronate + 2 NADH + 2 H+ (R00286, EC 1.1.1.22). Catalysed by UDPglucose 6-dehydrogenase: FRZ61_03680, FRZ61_13830.
2. UDP-glucuronate <=> UDP-D-galacturonate (R01385, EC 5.1.3.6). Catalysed by UDP-glucuronate 4-epimerase: lspL (FRZ61_40070).

Further reactions
* L-Gulonate <=> L-Gulono-1,4-lactone. L-Gulono-1,4-lactone + H2O <=> L-Gulonate (R02933, EC 3.1.1.17). Catalysed by gluconolactonase: FRZ61_10770, FRZ61_41160.
* L-Galactose => L-Galactono-1,4-lactone. L-Galactose + NAD+ <=> L-Galactono-1,4-lactone + NADH + H+ (R07675, EC 1.1.1.122). Catalysed by D-threo-aldose 1-dehydrogenase: FRZ61_39140.
* D-Glucuronolactone <=> D-Glucarate. D-Glucuronolactone + NAD+ + 2 H2O <=> D-Glucarate + NADH + H+ (R02957, EC 1.2.1.3). Catalysed by aldehyde dehydrogenase (NAD+): FRZ61_06350, FRZ61_06360, FRZ61_08620.
* 2,5-Dioxopentanoate <=> 2-Oxoglutarate. 2,5-Dioxopentanoate + NADP+ + H2O <=> 2-Oxoglutarate + NADPH + H+ (R00264, EC 1.2.1.3). Catalysed by aldehyde dehydrogenase (NAD+): FRZ61_06350, FRZ61_06360, FRZ61_08620.
* D-Galacturonate => D-Galactaro-1,5-lactone. D-Galacturonate + NAD+ <=> D-Galactaro-1,5-lactone + NADH + H+ (R10841, EC 1.1.1.203). Catalysed by uronate dehydrogenase: FRZ61_10930.
* L-Arabinonate <=> 2-Dehydro-3-deoxy-L-arabinonate. L-Arabinonate <=> 2-Dehydro-3-deoxy-L-arabinonate + H2O (R02522, EC 4.2.1.25). Catalysed by L-arabonate dehydrase: FRZ61_27820.

This pathway is Ascorbate and aldarate metabolism - Hypericibacter adhaerens.
KEGG pathway hadh00053
Class: Metabolism > Carbohydrate metabolism

Modules complete in this genome
* UDP-GlcA/GalA biosynthesis, UDP-Glc => UDP-GlcA => UDP-GalA (M00999)
